Reactions with no subsystem in Prauserella marina DSM 45268
Subsystem of EMBL GEMs Prauserella marina DSM 45268, a genome-scale metabolic model of Prauserella marina DSM 45268. It holds 23 reactions and 15 genes.

- Nicotinamide adenine dinucleotide + 1-Propanol <=> H+ + Nicotinamide adenine dinucleotide - reduced + Propanal in the cytosol. Alcohol dehydrogenase (propanol) (EC 1.1.1.202), encoded by WP_091799631.1.
- Arsenate + Reduced thioredoxin => Arsenite + H2O + Oxidized thioredoxin in the cytosol. Arsenate reductase (thioredoxin) (EC 1.20.4.4), encoded by WP_091795468.1.
- O-Acetyl-L-serine + Thiosulfate => Acetate + S-Sulfo-L-cysteine in the cytosol. CYSS2 (EC 2.5.1.47), encoded by WP_091803113.1.
- H2 + 2 Ferredoxin (oxidized) 2[4Fe-4S] <=> 2 H+ + 2 Ferredoxin (reduced) 2[4Fe-4S] in the cytosol. ECHH 0, no gene assigned.
- (S)-3-Hydroxydodecanoyl-CoA <=> H2O + Trans Dodec 2 enoyl CoA in the cytosol. 3 hydroxyacyl CoA dehydratase  3 hydroxydodecanoyl CoA, encoded by WP_091795970.1 or WP_091808193.1.
- Reduced FMN + Nicotinamide adenine dinucleotide phosphate => FMN + H+ + Nicotinamide adenine dinucleotide phosphate - reduced in the cytosol. NAD(P)H-flavin oxidoreductase (EC 1.5.1.39), encoded by WP_091802785.1.
- Acetoacetyl-CoA + H+ + Nicotinamide adenine dinucleotide - reduced <=> Nicotinamide adenine dinucleotide + S 3 Hydroxybutyryl CoA in the cytosol. 3 hydroxyacyl CoA dehydrogenase  acetoacetyl CoA, encoded by WP_091804226.1.
- S 3 Hydroxybutyryl CoA <=> Crotonoyl-CoA + H2O in the cytosol. 3 hydroxyacyl CoA dehydratase  3 hydroxybutanoyl CoA, encoded by WP_091795970.1 or WP_091808193.1.
- (S)-2-Acetolactate + H+ + Nicotinamide adenine dinucleotide phosphate - reduced => (R)-2,3-Dihydroxy-3-methylbutanoate + Nicotinamide adenine dinucleotide phosphate in the cytosol. Acetohydroxy acid isomeroreductase (EC 1.1.1.86), encoded by WP_091799700.1.
- 3-Oxohexanoyl-CoA + Coenzyme A => Acetyl-CoA + Butanoyl-CoA in the cytosol. 3-ketoacyl-CoA thiolase (EC 2.3.1.9), encoded by WP_091798705.1 or WP_091806126.1 or WP_091809159.1.
- Acetoacetyl-CoA + Acetyl-CoA + H2O => Coenzyme A + H+ + Hydroxymethylglutaryl CoA in the cytosol. Hydroxymethylglutaryl CoA synthase (ir) (EC 2.3.3.10), no gene assigned.
- 3-Oxooctanoyl-CoA + Coenzyme A => Acetyl-CoA + Hexanoyl-CoA (n-C6:0CoA) in the cytosol. 3-ketoacyl-CoA thiolase (EC 2.3.1.9), encoded by WP_091798705.1 or WP_091806126.1 or WP_091809159.1.
- 3-Oxodecanoyl-CoA + Coenzyme A => Acetyl-CoA + Octanoyl-CoA (n-C8:0CoA) in the cytosol. 3-ketoacyl-CoA thiolase (EC 2.3.1.9), encoded by WP_091798705.1 or WP_091806126.1 or WP_091809159.1.
- 3-Oxododecanoyl-CoA + Coenzyme A => Acetyl-CoA + Decanoyl-CoA (n-C10:0CoA) in the cytosol. 3-ketoacyl-CoA thiolase (EC 2.3.1.9), encoded by WP_091798705.1 or WP_091806126.1 or WP_091809159.1.
- 3-Oxotetradecanoyl-CoA + Coenzyme A => Acetyl-CoA + Dodecanoyl-CoA (n-C12:0CoA) in the cytosol. 3-ketoacyl-CoA thiolase (EC 2.3.1.9), encoded by WP_091798705.1 or WP_091806126.1 or WP_091809159.1.
- 3-Oxohexadecanoyl-CoA + Coenzyme A => Acetyl-CoA + Tetradecanoyl-CoA (n-C14:0CoA) in the cytosol. 3-ketoacyl-CoA thiolase (EC 2.3.1.9), encoded by WP_091798705.1 or WP_091806126.1 or WP_091809159.1.
- H2O + 2-Oxopent-4-enoate => 4-Hydroxy-2-oxopentanoate in the cytosol. OP4ENH3 (EC 4.2.1.80), encoded by WP_091804987.1.
- 3-Phospho-D-glycerate <=> D-Glycerate 2-phosphate in the cytosol. Phosphoglycerate mutase (EC 5.4.2.12), encoded by WP_091794933.1.
- D-Glucose 6-phosphate + H2O => D-Glucose + Phosphate in the cytosol. PPGKr (EC 3.1.3.9), encoded by WP_091796037.1.
- H2O + L Cystathionine => 2-Oxobutanoate + L-Cysteine + Ammonium in the cytosol. Cystathionine g lyase, encoded by WP_091800947.1.
- L-Cysteine + O-Succinyl-L-homoserine => H+ + Succinate + L Cystathionine in the cytosol. O succinylhomoserine lyase  L cysteine, encoded by WP_091800947.1.
- H2O + L Cystathionine => L-Homocysteine + Ammonium + Pyruvate in the cytosol. Cystathionine b lyase, encoded by WP_091800947.1.
- 0.000215957 10-Formyltetrahydrofolate + 0.497466 L-Alanine + 0.000215957 S-Adenosyl-L-methionine + 0.286451 L-Arginine + 0.233442 L-Asparagine + 0.233442 L-Aspartate + 52.4155 ATP + 0.00504062 Calcium + 0.00504062 Chloride + 0.000557809 Coenzyme A + 9.68419e-05 Co2+ + 0.129292 CTP + 0.000686609 Cu2+ + 0.0886878 L-Cysteine + 0.0253397 DATP + 0.0261638 DCTP + 0.0261638 DGTP + 0.0253397 DTTP + 0.000215957 Flavin adenine dinucleotide oxidized + 0.00650293 Fe2+ + 0.00756142 Fe3+ + 0.254849 L-Glutamine + 0.254849 L-Glutamate + 0.59329 Glycine + 0.208303 GTP + 47.0666 H2O + 0.0917461 L-Histidine + 0.281354 L-Isoleucine + 0.189029 Potassium + 0.436303 L-Leucine + 0.332324 L-Lysine + 0.148832 L-Methionine + 0.00840103 Magnesium + 0.000215957 5,10-Methylenetetrahydrofolate + 0.000669178 Mn2+ + 9.68419e-05 Menaquinol 8 + 0.00177318 Nicotinamide adenine dinucleotide + 0.000432883 Nicotinamide adenine dinucleotide phosphate + 0.179414 L-Phenylalanine + 0.214074 L-Proline + 0.000215957 Pyridoxal 5'-phosphate + 0.000215957 Riboflavin + 0.208977 L-Serine + 0.004201 Sulfate + 0.000215957 5,6,7,8-Tetrahydrofolate + 0.000215957 Thiamine diphosphate + 0.245675 L-Threonine + 0.0550478 L-Tryptophan + 0.133541 L-Tyrosine + 0.0968419 Undecaprenyl-diphospho-N-acetylmuramoyl-(N-acetylglucosamine)-L-ala-D-glu-meso-2,6-diaminopimeloyl-D-ala-D-ala + 0.139553 UTP + 0.409798 L-Valine + 0.000330231 Zinc => 52.2462 ADP + 52.2462 H+ + 52.242 Phosphate + 0.749462 Diphosphate in the cytosol. Biomass reaction, no gene assigned.

Genes: WP_091799631.1, WP_091795468.1, WP_091803113.1, WP_091800947.1, WP_091795970.1, WP_091808193.1, WP_091802785.1, WP_091804226.1, WP_091799700.1, WP_091798705.1, WP_091806126.1, WP_091809159.1, WP_091804987.1, WP_091794933.1, WP_091796037.1